# Butanoate metabolism - Moraxella nasovis
KEGG pathway mns00650
Organism: Moraxella nasovis (Prokaryotes > Bacteria > other Gammaproteobacteria > Moraxella)
Projected from a reference pathway through KEGG orthologs, so not all of it need apply to this organism.
Class: Metabolism > Carbohydrate metabolism

Reactions
- Acetyl-CoA <=> Acetoacetyl-CoA. 2 Acetyl-CoA <=> CoA + Acetoacetyl-CoA (R00238, EC 2.3.1.9). Catalysed by acetyl-CoA C-acetyltransferase: LU293_03920, LU293_08410.
- (S)-3-Hydroxy-3-methylglutaryl-CoA => Acetoacetate + Acetyl-CoA. (S)-3-Hydroxy-3-methylglutaryl-CoA <=> Acetyl-CoA + Acetoacetate (R01360, EC 4.1.3.4). Catalysed by hydroxymethylglutaryl-CoA lyase: LU293_03850.
- Succinate semialdehyde => Succinate. Succinate semialdehyde + NAD+ + H2O <=> Succinate + NADH + H+ (R00713, EC 1.2.1.16). Catalysed by succinate-semialdehyde dehydrogenase / glutarate-semialdehyde dehydrogenase: LU293_02535.
- Succinate semialdehyde => Succinate. Succinate semialdehyde + NADP+ + H2O <=> Succinate + NADPH + H+ (R00714, EC 1.2.1.16, 1.2.1.79). Catalysed by succinate-semialdehyde dehydrogenase / glutarate-semialdehyde dehydrogenase: LU293_02535.
- Acetoacetate <=> Acetoacetyl-CoA. Succinyl-CoA + Acetoacetate <=> Succinate + Acetoacetyl-CoA (R00410, EC 2.8.3.5). Catalysed by 3-oxoacid CoA-transferase subunit A: LU293_03915; 3-oxoacid CoA-transferase subunit B: LU293_03910.
- Propan-2-ol <=> Acetone. Propan-2-ol + NAD+ <=> Acetone + NADH + H+ (R10703, EC 1.1.1.-). Catalysed by alcohol dehydrogenase: LU293_02120.
- Succinate <=> Fumarate. Quinone + Succinate <=> Hydroquinone + Fumarate (R02164, EC 1.3.5.1). Catalysed by succinate dehydrogenase flavoprotein subunit: sdhA (LU293_04540); succinate dehydrogenase iron-sulfur subunit: LU293_04535; succinate dehydrogenase cytochrome b subunit: sdhC (LU293_04550); succinate dehydrogenase membrane anchor subunit: sdhD (LU293_04545).
- Pyruvate => (S)-2-Acetolactate. (S)-2-Acetolactate + CO2 <=> 2 Pyruvate (R00226, EC 2.2.1.6). Catalysed by acetolactate synthase I/II/III large subunit: LU293_06700; acetolactate synthase I/III small subunit: ilvN (LU293_06705).
- Crotonoyl-CoA <=> (S)-3-Hydroxybutanoyl-CoA. (S)-3-Hydroxybutanoyl-CoA <=> Crotonoyl-CoA + H2O (R03026, EC 4.2.1.17). Catalysed by 3-hydroxyacyl-CoA dehydrogenase / enoyl-CoA hydratase / 3-hydroxybutyryl-CoA epimerase / enoyl-CoA isomerase: fadB (LU293_05715).
- (S)-3-Hydroxybutanoyl-CoA <=> Acetoacetyl-CoA. (S)-3-Hydroxybutanoyl-CoA + NAD+ <=> Acetoacetyl-CoA + NADH + H+ (R01975, EC 1.1.1.35). Catalysed by 3-hydroxyacyl-CoA dehydrogenase / enoyl-CoA hydratase / 3-hydroxybutyryl-CoA epimerase / enoyl-CoA isomerase: fadB.
- (S)-3-Hydroxybutanoyl-CoA <=> (R)-3-Hydroxybutanoyl-CoA (R03276, EC 5.1.2.3). Catalysed by 3-hydroxyacyl-CoA dehydrogenase / enoyl-CoA hydratase / 3-hydroxybutyryl-CoA epimerase / enoyl-CoA isomerase: fadB.
- Succinyl-CoA <=> Succinate. Succinyl-CoA + Acetate <=> Acetyl-CoA + Succinate (R10343, EC 2.8.3.18). Catalysed by succinyl-CoA:acetate CoA-transferase: LU293_09200.
